Nucleotide metabolism > deoxynucleotides > catabolism > dCMP deaminase
Chlamydomonas reinhardtii, MapMan bin assignment (PLAZA 5.0)

Identifier: 6.3.3.1
Parent bin: Nucleotide metabolism > deoxynucleotides > catabolism

Genes assigned to this bin (1):
- CHLRE_19g750897v5 (uncharacterized protein)
